Lipid A biosynthesis in Halocella SP3-1

Genome GCF_003953885.1 (Clostridia); 9 of 9 orthologous groups present.

- LpxA, Acyl-[acyl carrier protein]--UDP-N-acetylglucosamine O-acyltransferase (COG1043; EC 2.3.1.129): D7D81_RS04840 (WP_125991929.1, 258 aa)
- LpxC, UDP-3-O-acyl-N-acetylglucosamine deacetylase (COG0774; EC 3.5.1.108): D7D81_RS04830 (WP_286170220.1, 308 aa)
- LpxD, UDP-3-O-[3-hydroxymyristoyl] glucosamine N-acyltransferase (COG1044; EC 2.3.1.191): D7D81_RS04810 (WP_125987808.1, 346 aa)
- LpxB, Lipid A disaccharide synthetase (COG0763; EC 2.4.1.182): D7D81_RS04850 (WP_125987823.1, 378 aa)
- LpxK, Tetraacyldisaccharide-1-P 4'-kinase (Lipid A 4'-kinase) (COG1663; EC 2.7.1.130): D7D81_RS04330 (WP_125987642.1, 378 aa)
- KdsA, 3-deoxy-D-manno-octulosonic acid (KDO) 8-phosphate synthase (COG2877; EC 2.5.1.55): D7D81_RS04340 (WP_125987646.1, 279 aa)
- KdsB, CMP-2-keto-3-deoxyoctulosonic acid synthetase (COG1212; EC 2.7.7.38): D7D81_RS01145 (WP_286170047.1, 246 aa), D7D81_RS04335 (WP_125987644.1, 242 aa)
- KdtA, 3-deoxy-D-manno-octulosonic-acid transferase (COG1519; EC 2.4.99.12;EC 2.4.99.13): D7D81_RS04355 (WP_286170201.1, 782 aa)
- LpxP, Palmitoleoyl-ACP: Kdo2-lipid-IV acyltransferase (COG1560; EC 2.3.1.242): D7D81_RS04350 (WP_125987648.1, 287 aa)
